Transferases: acyltransferases (EC 2.3) in the metabolic network rhea_METAC of Methanosarcina acetivorans (strain ATCC 35395 / DSM 2834 / JCM 12185 / C2A)

- formylmethanofuran--tetrahydromethanopterin N-formyltransferase: 5,6,7,8-tetrahydromethanopterin + N-formylmethanofuran + 4 H(+) <=> methanofuran + 5-Formyl-5,6,7,8-tetrahydromethanopterin [generic compartment 1]. Genes: fhcD. EC 2.3.1.101
- acetyl-CoA + 2-oxoadipate + H2O <=> CoA + H(+) + (R)-dihomocitrate [generic compartment 1]. Genes: MA_RS17445. EC 2.3.3, 2.3.3.-, 4.1.3.-
- acetyl-CoA + 2-oxoheptanedioate + H2O <=> CoA + H(+) + (R)-trihomocitrate [generic compartment 1]. Genes: MA_RS17445. EC 2.3.3, 2.3.3.-, 4.1.3.-
- hydroxymethylglutaryl-CoA synthase: acetoacetyl-CoA + acetyl-CoA + H2O <=> (3S)-3-hydroxy-3-methylglutaryl-CoA + CoA + H(+) [generic compartment 1]. Genes: HMGCS_METAC. EC 2.3.3.10
- homoserine O-acetyltransferase: acetyl-CoA + L-homoserine <=> CoA + O-acetyl-L-homoserine [generic compartment 1]. Genes: metX. EC 2.3.1.31
- N(6)-L-threonylcarbamoyladenine synthase: adenosine(37) in tRNA + L-threonylcarbamoyladenylate <=> N(6)-L-threonylcarbamoyladenosine(37) in tRNA + AMP [generic compartment 1]. Genes: MA_RS19305. EC 2.3.1.234
- CO-methylating acetyl-CoA synthase: Co(I)-[corrinoid Fe-S protein] + acetyl-CoA <=> methyl-Co(III)-[corrinoid Fe-S protein] + CoA + CO [generic compartment 1]. Genes: cdhC or cdhC. EC 2.3.1.169
- 2-isopropylmalate synthase: acetyl-CoA + 3-methyl-2-oxobutanoate + H2O <=> CoA + H(+) + (2S)-2-isopropylmalate [generic compartment 1]. Genes: MA_RS24085. EC 2.3.3.13
- glutamate N-acetyltransferase: N-acetyl-L-glutamate + L-ornithine <=> L-glutamate + N(2)-acetyl-L-ornithine [generic compartment 1]. Genes: argJ. EC 2.3.1.35
- (R)-citramalate synthase: acetyl-CoA + pyruvate + H2O <=> CoA + (3R)-citramalate + H(+) [generic compartment 1]. Genes: MA_RS19760. EC 2.3.3.21
- homocitrate synthase: acetyl-CoA + 2-oxoglutarate + H2O <=> CoA + (2R)-homocitrate + H(+) [generic compartment 1]. Genes: MA_RS17445. EC 2.3.3.14
- amino-acid N-acetyltransferase: acetyl-CoA + L-glutamate <=> CoA + N-acetyl-L-glutamate + H(+) [generic compartment 1]. Genes: argJ. EC 2.3.1.1
